CTP biosynthesis via de novo pathway in Paenibacillus typhae

Class: Pyrimidine metabolism. Proteins placed by automatic annotation (unreviewed entries).

Sub-pathway: UDP from UMP (UMPK route)
Step 1 of 1: UMP kinase (EC 2.7.4.22). Genes: pyrH (SAMN05216192_10658, A0A1G8L6G9)
  UMP + ATP = UDP + ADP [RHEA:24400]

Sub-pathway: CTP from UDP
Step 2 of 2: CTP synthase (glutamine hydrolyzing) (EC 6.3.4.2). Genes: pyrG (SAMN05216192_14942, A0A1G9DRZ3)
  UTP + L-glutamine + ATP + H2O = CTP + L-glutamate + ADP + phosphate + 2 H(+) [RHEA:26426]
  UTP + NH4(+) + ATP = CTP + ADP + phosphate + 2 H(+) [RHEA:16597]
  L-glutamine + H2O = L-glutamate + NH4(+) [RHEA:15889]
